D-glycero-D-manno-heptose 7-phosphate biosynthesis in Motiliproteus coralliicola

Class: Carbohydrate biosynthesis. Proteins placed by automatic annotation (unreviewed entries).

Sub-pathway: D-glycero-alpha-D-manno-heptose 7-phosphate and D-glycero-beta-D-manno-heptose 7-phosphate from sedoheptulose 7-phosphate
Step 1 of 1: D-sedoheptulose-7-phosphate isomerase (EC 5.3.1.28). Genes: gmhA (DV711_14080, A0A369WAX5)
  2 D-sedoheptulose 7-phosphate = D-glycero-alpha-D-manno-heptose 7-phosphate + D-glycero-beta-D-manno-heptose 7-phosphate [RHEA:27489]
